A KEGG organism pathway
Organism: Cannabis sativa (hemp) (Eukaryotes > Plants > Eudicots > Hemp family)
Genes are placed on KEGG's reference pathway by orthology. The organism may not use every step.

## Reactions
* Cinnamoyl-CoA => p-Coumaroyl-CoA. Cinnamoyl-CoA + [Reduced NADPH---hemoprotein reductase] + Oxygen <=> p-Coumaroyl-CoA + [Oxidized NADPH---hemoprotein reductase] + H2O (R08815, EC 1.14.14.91). Catalysed by trans-cinnamate 4-monooxygenase: 115709609, 115719463.
* p-Coumaroyl-CoA => 4-Coumaroylshikimate. p-Coumaroyl-CoA + Shikimate <=> CoA + 4-Coumaroylshikimate (R02416, EC 2.3.1.133). Catalysed by shikimate O-hydroxycinnamoyltransferase: 115695248, 115695726, 115695727, 115696354, 115696820, 115702680, 115702688, 115702844, 115702887, 115703740, 115707956, 115707958, 115707959, 115707961, 115707962, 115707963, 115711946, 115712054, 115712284, 115712422, 115712649, 115713025, 115713149, 115713151, 115713153, 115714635, 115714792, 115715146, 115715893, 115716016, 115716541, 115716993, 115721818, 115723825, 115723964, 115723965, 115723968, 115724732, 115725719, 133031534, 133039577.
* 4-Coumaroylshikimate => 5-O-Caffeoylshikimic acid. 4-Coumaroylshikimate + [Reduced NADPH---hemoprotein reductase] + Oxygen <=> 5-O-Caffeoylshikimic acid + [Oxidized NADPH---hemoprotein reductase] + H2O (R06582, EC 1.14.14.96). Catalysed by 5-O-(4-coumaroyl)-D-quinate 3'-monooxygenase: 115710808, 115712743, 115724660.
* 5-O-Caffeoylshikimic acid => Caffeoyl-CoA. 5-O-Caffeoylshikimic acid + CoA <=> Caffeoyl-CoA + Shikimate (R07433, EC 2.3.1.133). Catalysed by shikimate O-hydroxycinnamoyltransferase: 115695248, 115695726, 115695727, 115696354, 115696820, 115702680, 115702688, 115702844, 115702887, 115703740, 115707956, 115707958, 115707959, 115707961, 115707962, 115707963, 115711946, 115712054, 115712284, 115712422, 115712649, 115713025, 115713149, 115713151, 115713153, 115714635, 115714792, 115715146, 115715893, 115716016, 115716541, 115716993, 115721818, 115723825, 115723964, 115723965, 115723968, 115724732, 115725719, 133031534, 133039577.
* Caffeoyl-CoA => Feruloyl-CoA. S-Adenosyl-L-methionine + Caffeoyl-CoA <=> S-Adenosyl-L-homocysteine + Feruloyl-CoA (R01942, EC 2.1.1.104). Catalysed by caffeoyl-CoA O-methyltransferase: 115702947.
* p-Coumaroyl-CoA => p-Coumaroyl quinic acid. p-Coumaroyl-CoA + Quinate <=> CoA + p-Coumaroyl quinic acid (R07432, EC 2.3.1.133). Catalysed by shikimate O-hydroxycinnamoyltransferase: 115695248, 115695726, 115695727, 115696354, 115696820, 115702680, 115702688, 115702844, 115702887, 115703740, 115707956, 115707958, 115707959, 115707961, 115707962, 115707963, 115711946, 115712054, 115712284, 115712422, 115712649, 115713025, 115713149, 115713151, 115713153, 115714635, 115714792, 115715146, 115715893, 115716016, 115716541, 115716993, 115721818, 115723825, 115723964, 115723965, 115723968, 115724732, 115725719, 133031534, 133039577.
* p-Coumaroyl quinic acid => Chlorogenate. p-Coumaroyl quinic acid + [Reduced NADPH---hemoprotein reductase] + Oxygen <=> Chlorogenate + [Oxidized NADPH---hemoprotein reductase] + H2O (R04342, EC 1.14.14.96). Catalysed by 5-O-(4-coumaroyl)-D-quinate 3'-monooxygenase: 115710808, 115712743, 115724660.
* Chlorogenate => Caffeoyl-CoA. Caffeoyl-CoA + Quinate <=> CoA + Chlorogenate (R01945, EC 2.3.1.133). Catalysed by shikimate O-hydroxycinnamoyltransferase: 115695248, 115695726, 115695727, 115696354, 115696820, 115702680, 115702688, 115702844, 115702887, 115703740, 115707956, 115707958, 115707959, 115707961, 115707962, 115707963, 115711946, 115712054, 115712284, 115712422, 115712649, 115713025, 115713149, 115713151, 115713153, 115714635, 115714792, 115715146, 115715893, 115716016, 115716541, 115716993, 115721818, 115723825, 115723964, 115723965, 115723968, 115724732, 115725719, 133031534, 133039577.

This pathway is Stilbenoid, diarylheptanoid and gingerol biosynthesis - Cannabis sativa (hemp).
KEGG pathway csav00945
Class: Metabolism > Biosynthesis of other secondary metabolites

Stilbenoids are a group of phenolic compounds, biosynthetically interrelated through their common origin from a C6-C2-C6 intermediate, such as resveratol found in grapes. Stilbenoids can also exist as glycosides (e.g., piceid). Combretastatins are potentially useful stilbenoid natural products with known antitumor activity. Diarylheptanoid is a compound group having phenyl rings at 1,7 positions of n-heptane (C6-C7-C6), such as curcumin found in the ginger family. [6]-Gingerol is a major active component of ginger and has diverse pharmacologic effects.
